# C0P3B0
Organism: Zea mays

Ligands in cell-cell communication lists:
- A0A317Y5S0: listed by PlantPhoneDB; from orthologs
- A0A317Y6F6: listed by PlantPhoneDB; from orthologs
- B4FM74: listed by PlantPhoneDB; from orthologs
- B4FPR9: listed by PlantPhoneDB; from orthologs
- B6TE04: listed by PlantPhoneDB; from orthologs
- B6TWW2: listed by PlantPhoneDB; from orthologs
- B8A2D7: listed by PlantPhoneDB; from orthologs